Biotin metabolism - Blautia producta DSM 935
KEGG pathway bcoc00780
Organism: Blautia producta DSM 935 (Prokaryotes > Bacteria > Clostridia > Blautia)
Genes are placed on KEGG's reference pathway by orthology. The organism may not use every step.
Class: Metabolism > Metabolism of cofactors and vitamins

Biotin (vitamin H or vitamin B7) is the essential cofactor of biotin-dependent carboxylases, such as pyruvate carboxylase and acetyl-CoA carboxylase. Mammals cannot synthesize biotin, while in bacteria, fungi, and plants it is synthesized from pimelate thioester through different pathways. In E. coli and many organisms, pimelate thioester is derived from malonyl-ACP. The pathway starts with the methylation to malonyl-ACP methyl ester, followed by the fatty acid chain elongation cycle to form pimeloyl-ACP methyl ester, which is then demethylated to form pimeloyl-ACP. Pimeloyl-ACP is converted to biotin through the final four steps in the biotin bicyclic ring assembly, which are conserved among biotin-producing organisms. In B. subtilis, biotin is derived from pimeloyl-ACP formed by oxidative cleavage of long-chain acyl-ACPs. Some bacteria synthesize biotin from pimeloyl-CoA derived from pimelate. Biotin is covalently attached to biotin-dependent carboxylase by biotin protein ligase, also known as holocarboxylase synthase in mammals, to form an active holocarboxylase. After degradation of the biotinylated carboxylase into biocytin, it is further degraded by biotinidase to release free biotin, which is recycled in holocarboxylase synthesis. Biotin is catabolized by beta-oxidation of the valeric acid side chain or oxidation of sulfur in the heterocyclic ring.

Pimeloyl-ACP biosynthesis, BioC-BioH pathway, malonyl-ACP => pimeloyl-ACP (module M00572, partly present):
(1) Malonyl-[acyl-carrier protein] => Malonyl-[acp] methyl ester. Reaction R09543. No gene is listed for this step.
(2) Malonyl-[acp] methyl ester => 3-Ketoglutaryl-[acp] methyl ester. Malonyl-[acp] methyl ester + Malonyl-[acyl-carrier protein] <=> 3-Ketoglutaryl-[acp] methyl ester + CO2 + Acyl-carrier protein (R10115, EC 2.3.1.179). Catalysed by 3-oxoacyl-[acyl-carrier-protein] synthase II: fabF (BLCOC_37520).
(3) 3-Ketoglutaryl-[acp] methyl ester => 3-Hydroxyglutaryl-[acp] methyl ester. 3-Ketoglutaryl-[acp] methyl ester + NADPH + H+ <=> 3-Hydroxyglutaryl-[acp] methyl ester + NADP+ (R10116, EC 1.1.1.100). Catalysed by 3-oxoacyl-[acyl-carrier protein] reductase: fabG_4 (BLCOC_33600), fabG_5 (BLCOC_37530).
(4) 3-Hydroxyglutaryl-[acp] methyl ester => Enoylglutaryl-[acp] methyl ester. 3-Hydroxyglutaryl-[acp] methyl ester <=> Enoylglutaryl-[acp] methyl ester + H2O (R10117, EC 4.2.1.59). Catalysed by 3-hydroxyacyl-[acyl-carrier-protein] dehydratase: fabZ (BLCOC_37500).
(5) Enoylglutaryl-[acp] methyl ester => Glutaryl-[acp] methyl ester. Reaction R10118. No gene is listed for this step.
(6) Glutaryl-[acp] methyl ester => 3-Ketopimeloyl-[acp] methyl ester. Glutaryl-[acp] methyl ester + Malonyl-[acyl-carrier protein] <=> 3-Ketopimeloyl-[acp] methyl ester + CO2 + Acyl-carrier protein (R10119, EC 2.3.1.179). Catalysed by 3-oxoacyl-[acyl-carrier-protein] synthase II: fabF.
(7) 3-Ketopimeloyl-[acp] methyl ester => 3-Hydroxypimeloyl-[acp] methyl ester. 3-Ketopimeloyl-[acp] methyl ester + NADPH + H+ <=> 3-Hydroxypimeloyl-[acp] methyl ester + NADP+ (R10120, EC 1.1.1.100). Catalysed by 3-oxoacyl-[acyl-carrier protein] reductase: fabG_4, fabG_5.
(8) 3-Hydroxypimeloyl-[acp] methyl ester => Enoylpimeloyl-[acp] methyl ester. 3-Hydroxypimeloyl-[acp] methyl ester <=> Enoylpimeloyl-[acp] methyl ester + H2O (R10121, EC 4.2.1.59). Catalysed by 3-hydroxyacyl-[acyl-carrier-protein] dehydratase: fabZ.
(9) Enoylpimeloyl-[acp] methyl ester => Pimeloyl-[acyl-carrier protein] methyl ester. Reaction R10122. No gene is listed for this step.
(10) Pimeloyl-[acyl-carrier protein] methyl ester => Pimeloyl-[acyl-carrier protein]. Reaction R09725. No gene is listed for this step.

Further reactions:
* Dethiobiotin => Biotin. Dethiobiotin + Sulfur donor + 2 S-Adenosyl-L-methionine + 2 e- + 2 H+ <=> Biotin + 2 L-Methionine + 2 5'-Deoxyadenosine (R01078, EC 2.8.1.6). Catalysed by biotin synthase: bioB (BLCOC_45080).
* Biotin => Biotinyl-5'-AMP. ATP + Biotin <=> Diphosphate + Biotinyl-5'-AMP (R01074, EC 6.3.4.15). Catalysed by BirA family transcriptional regulator, biotin operon repressor / biotin---[acetyl-CoA-carboxylase] ligase: birA_1 (BLCOC_01690), birA_2 (BLCOC_12190).
* Biotinyl-5'-AMP => Holo-[carboxylase]. Biotinyl-5'-AMP + Apo-[carboxylase] <=> AMP + Holo-[carboxylase] (R05145, EC 6.3.4.15). Catalysed by BirA family transcriptional regulator, biotin operon repressor / biotin---[acetyl-CoA-carboxylase] ligase: birA_1, birA_2.
